Glycogen biosynthesis in Planomicrobium soli

Class: Glycan biosynthesis. Proteins placed by automatic annotation (unreviewed entries).

Member: glucose-1-phosphate adenylyltransferase (EC 2.7.7.27). Genes: glgC (B0H99_105154, A0A2P8H2D2)
  alpha-D-glucose 1-phosphate + ATP + H(+) = ADP-alpha-D-glucose + diphosphate [RHEA:12120]
Member: starch synthase (EC 2.4.1.21). Genes: glgA (B0H99_105156, A0A2P8H2E0)
  [(1->4)-alpha-D-glucosyl](n) + ADP-alpha-D-glucose = [(1->4)-alpha-D-glucosyl](n+1) + ADP + H(+) [RHEA:18189]
Other members. Genes: B0H99_105153 (A0A2P8H2D6)
